# Benzoate degradation - Jannaschia ovalis
KEGG pathway jov00362
Organism: Jannaschia ovalis (Prokaryotes > Bacteria > Alphaproteobacteria > Jannaschia)
Derived from the reference map by orthology, which does not show that the pathway is active here.
Only part of this genome's gene assignments is listed here.
Class: Metabolism > Xenobiotics biodegradation and metabolism

Reactions:
- 2-Oxo-2,3-dihydrofuran-5-acetate => 3-Oxoadipate. 2-Oxo-2,3-dihydrofuran-5-acetate + H2O <=> 3-Oxoadipate (R02991, EC 3.1.1.24). Catalysed by 3-oxoadipate enol-lactonase: pcaD (P8627_05800).
- Cyclohexane-1-carboxylate => trans-4-Hydroxycyclohexanecarboxylate. Cyclohexane-1-carboxylate + 2 Reduced ferredoxin + Oxygen + 2 H+ <=> trans-4-Hydroxycyclohexanecarboxylate + 2 Oxidized ferredoxin + H2O (R13327, EC 1.14.15.40). Catalysed by ferredoxin, 2Fe-2S: P8627_05490.
- 3,4-Dihydroxybenzoate => 3-Carboxy-cis,cis-muconate. 3,4-Dihydroxybenzoate + Oxygen <=> 3-Carboxy-cis,cis-muconate (R01631, EC 1.13.11.3). Catalysed by protocatechuate 3,4-dioxygenase, alpha subunit: pcaG (P8627_13700); protocatechuate 3,4-dioxygenase, beta subunit: pcaH (P8627_13705).
- 4-Hydroxybenzoate <=> 3,4-Dihydroxybenzoate. 4-Hydroxybenzoate + Oxygen + NADPH + H+ <=> 3,4-Dihydroxybenzoate + NADP+ + H2O (R01298, EC 1.14.13.2). Catalysed by p-hydroxybenzoate 3-monooxygenase: pobA (P8627_05795).
- 3-Hydroxypimeloyl-CoA => 3-Oxopimeloyl-CoA. 3-Hydroxypimeloyl-CoA + NAD+ <=> 3-Oxopimeloyl-CoA + NADH + H+ (R05305, EC 1.1.1.35). Catalysed by 3-hydroxyacyl-CoA dehydrogenase: P8627_09500.
- Acetoacetyl-CoA => Acetyl-CoA. 2 Acetyl-CoA <=> CoA + Acetoacetyl-CoA (R00238, EC 2.3.1.9). Catalysed by acetyl-CoA C-acetyltransferase: P8627_04645.
